superoxide radicals degradation

Organism: Citrus sinensis
Source: SweetorangeCyc enzyme list, placed on PMN pathways by enzyme name (computationally predicted pathway/genome database)

Identifier: DETOX1-PWY
Synonyms: removal of superoxide radicals
Pathway class: Reactive Oxygen Species Degradation
Part of: reactive oxygen species degradation
Evidence in the reference record: experimental

Summary (from the reference record of this pathway):
General background: All organisms living in an aerobic environment are exposed to reactive oxygen species (ROS) that are formed through metabolic processes and various environmental stresses such as drought, air pollutants, UV light and high light intensities, chilling temperatures and external chemicals [PMID 11997379]. ROS such as superoxide- and hydroxyl radicals as well as hydrogen peroxide can cause significant damage to cell organelles accommodating vital metabolic processes such as photosynthesis and respiration. Plants have developed a defense system to face oxidative stress and scavenge oxidative radicals in form of enzymes that can detoxify ROS, such as superoxide dismutase (SOD) and catalase (CAT) (this pathway). Active oxygen species are produced during the beta-oxidation of fatty acids or as a result of photorespiration [PMID 8819328]. Arabidopsis thaliana, a member of the mustard family (oilseed plants) stores energy reserves preliminary as lipids that undergo β-oxidation during germination. As a result of that metabolic process H2O2 is produced which is detoxified by catalase. Superoxide radicals are by-products of any electron chain operating in plant cells which are disposed by superoxide dismutase. As a result ROS can be found in any compartment of the cell and plants have developed small gene families encoding for SOD and CAT that are operating in the various cell compartments [PMID 9765550] [PMID 9214587]. About the pathway: SOD's represent the first line of defense against ROS converting superoxide radicals to hydrogen peroxide and water. SOD's are differentiated with regard to their metal cofactor. There are iron-dependent, manganese-dependent and copper/zinc-dependent SOD's found in plants which differ not only by their metal cofactor but also by their subcellular location. FeSOD's are located in chloroplasts and are regarded as the most ancient SOD group. MnSOD's are found in the mitochondrion and the peroxisome and are structurally very similar to FeSOD's. The last group, the Cu-ZnSOD's operates in chloroplasts, the cytosol and even extracellular space. They are structurally very different from the other two SOD groups because of the different electrical properties of copper in comparison to iron or manganese that caused a major structural change of the protein [PMID 11997379]. To date seven SOD's have been identified Arabidopsis, three of them iron-dependent, three having copper as metal cofactor and one manganese-dependent SOD [PMID 1731963] [PMID 2263641] [PMID 9765550]. It has been demonstrated that a copper-chaperone (AtCCS, At1g12520) is crucial for the activation of all three Cu/Zn-dependent SOD's in Arabdiopsis. The SOD holoenzyme usually constitutes either a homodimer or a homotetramer. However, the exact composition of the SOD's in Arabidopsis is currently not known and remains to be verified (here displayed as polypeptides). Catalase is second in the defense line against active oxygen converting hydrogen peroxide into water and oxygen. Three genes encoding subunits of catalase and at least 6 catalase isoenzymes have been identified in Arabidopsis so far [PMID 12232134] [PMID 9214587] [PMID 8819328] [PMID 8668130]. Besides their implication in detoxifying ROS, catalase is thought to play a role in the signal transduction pathway in plants leading to the development of SAR (systemic aquired resistance) [PMID 7953568]. The functional protein of catalase is a tetramer but the question whether it exists as homo- or heterotetramer of the corresponding subunits remains to be investigated.

Steps:
1. 2 superoxide + 2 H+ => hydrogen peroxide + dioxygen (EC 1.15.1.1; SUPEROX-DISMUT-RXN; location: periplasm (sensu Gram-negative Bacteria), cytosol)
   enzyme: superoxide dismutase, encoded by ORANGE1.1G037040M.G, ORANGE1.1G048434M.G, ORANGE1.1G023621M.G, ORANGE1.1G034318M.G, ORANGE1.1G047766M.G, ORANGE1.1G027919M.G, ORANGE1.1G032551M.G, ORANGE1.1G031611M.G, ORANGE1.1G031837M.G, ORANGE1.1G046448M.G, ORANGE1.1G047402M.G, ORANGE1.1G030260M.G, ORANGE1.1G032513M.G, ORANGE1.1G022078M.G, ORANGE1.1G026199M.G, ORANGE1.1G025006M.G, ORANGE1.1G036366M.G
2. 2 hydrogen peroxide => 2 H2O + dioxygen (EC 1.11.1.6, 1.11.1.21; CATAL-RXN; location: periplasm (sensu Gram-negative Bacteria), cytosol)
   enzyme: catalase, encoded by ORANGE1.1G042356M.G, ORANGE1.1G044386M.G

Genes (19): ORANGE1.1G037040M.G, ORANGE1.1G048434M.G, ORANGE1.1G023621M.G, ORANGE1.1G034318M.G, ORANGE1.1G047766M.G, ORANGE1.1G027919M.G, ORANGE1.1G032551M.G, ORANGE1.1G031611M.G, ORANGE1.1G031837M.G, ORANGE1.1G046448M.G, ORANGE1.1G047402M.G, ORANGE1.1G030260M.G, ORANGE1.1G032513M.G, ORANGE1.1G022078M.G, ORANGE1.1G026199M.G, ORANGE1.1G025006M.G, ORANGE1.1G036366M.G, ORANGE1.1G042356M.G, ORANGE1.1G044386M.G
